A KEGG organism pathway
Organism: Streptomyces huasconensis (Prokaryotes > Bacteria > Actinomycetota > Streptomyces)
Derived from the reference map by orthology, which does not show that the pathway is active here.

Reaction sequence 1
(1) Ammonia => L-Glutamine. ATP + L-Glutamate + Ammonia <=> ADP + Orthophosphate + L-Glutamine (R00253, EC 6.3.1.2). Catalysed by glutamine synthetase: J2N69_06140, glnA (J2N69_09490), J2N69_09570, J2N69_09705.
(2) L-Glutamine => Carbamoyl phosphate. 2 ATP + L-Glutamine + HCO3- + H2O <=> 2 ADP + Orthophosphate + L-Glutamate + Carbamoyl phosphate (R00575, EC 6.3.5.5). Catalysed by carbamoyl-phosphate synthase large subunit: carB (J2N69_05440); carbamoyl-phosphate synthase small subunit: carA (J2N69_05445).
(3) Carbamoyl phosphate => L-Citrulline. Carbamoyl phosphate + L-Ornithine <=> Orthophosphate + L-Citrulline (R01398, EC 2.1.3.3). Catalysed by ornithine carbamoyltransferase: argF (J2N69_23850).
(4) L-Citrulline => N-(L-Arginino)succinate. ATP + L-Citrulline + L-Aspartate <=> AMP + Diphosphate + N-(L-Arginino)succinate (R01954, EC 6.3.4.5). Catalysed by argininosuccinate synthase: argG (J2N69_34635).
(5) N-(L-Arginino)succinate => L-Arginine. N-(L-Arginino)succinate <=> Fumarate + L-Arginine (R01086, EC 4.3.2.1). Catalysed by argininosuccinate lyase: argH (J2N69_05920).
(6) L-Arginine => CO2 + Ammonia. L-Arginine + 2 H2O <=> L-Ornithine + CO2 + 2 Ammonia (R13308, EC 3.5.3.27). Catalysed by arginine dihydrolase: J2N69_09925, J2N69_28750.

Reaction sequence 2
(1) L-Glutamate => N-Acetyl-L-glutamate. Acetyl-CoA + L-Glutamate <=> CoA + N-Acetyl-L-glutamate (R00259, EC 2.3.1.1). Catalysed by amino-acid N-acetyltransferase: J2N69_20850; glutamate N-acetyltransferase / amino-acid N-acetyltransferase: argJ (J2N69_05950); N-acetylglutamate synthase: J2N69_24280.
(2) N-Acetyl-L-glutamate => N-Acetyl-L-glutamate 5-phosphate. ATP + N-Acetyl-L-glutamate <=> ADP + N-Acetyl-L-glutamate 5-phosphate (R02649, EC 2.7.2.8). Catalysed by acetylglutamate kinase: argB (J2N69_34430), argB (J2N69_05945).
(3) N-Acetyl-L-glutamate 5-phosphate => N-Acetyl-L-glutamate 5-semialdehyde. N-Acetyl-L-glutamate 5-semialdehyde + Orthophosphate + NADP+ <=> N-Acetyl-L-glutamate 5-phosphate + NADPH + H+ (R03443, EC 1.2.1.38). Catalysed by N-acetyl-gamma-glutamyl-phosphate reductase: argC (J2N69_05955).
(4) N-Acetyl-L-glutamate 5-semialdehyde => N-Acetylornithine. N-Acetylornithine + 2-Oxoglutarate <=> N-Acetyl-L-glutamate 5-semialdehyde + L-Glutamate (R02283, EC 2.6.1.11). Catalysed by acetylornithine/N-succinyldiaminopimelate aminotransferase: J2N69_05940.
(5) N-Acetylornithine <=> L-Ornithine. N-Acetylornithine + L-Glutamate <=> L-Ornithine + N-Acetyl-L-glutamate (R02282, EC 2.3.1.35). Catalysed by glutamate N-acetyltransferase / amino-acid N-acetyltransferase: argJ.

Further reactions
- L-Glutamate <=> Ammonia. L-Glutamate + NAD+ + H2O <=> 2-Oxoglutarate + Ammonia + NADH + H+ (R00243, EC 1.4.1.2). Catalysed by glutamate dehydrogenase: J2N69_13870.
- L-Glutamate <=> Ammonia. L-Glutamate + NADP+ + H2O <=> 2-Oxoglutarate + Ammonia + NADPH + H+ (R00248, EC 1.4.1.4). Catalysed by glutamate dehydrogenase (NADP+): gdhA (J2N69_00645).
- L-Arginine <=> L-Citrulline. L-Arginine + H2O <=> L-Citrulline + Ammonia (R00552, EC 3.5.3.6). Catalysed by arginine deiminase: J2N69_28710.
- L-Glutamine => Ammonia. L-Glutamine + H2O <=> L-Glutamate + Ammonia (R00256, EC 3.5.1.2, 6.3.5.5). Catalysed by glutaminase: J2N69_00840; carbamoyl-phosphate synthase large subunit: carB; carbamoyl-phosphate synthase small subunit: carA; phosphoribosylformylglycinamidine synthase subunit PurQ / glutaminase: purQ (J2N69_17675).
- Urea => Ammonia + HCO3-. Urea + 2 H2O <=> HCO3- + 2 Ammonia (R13420, EC 3.5.1.5). Catalysed by urease subunit alpha: J2N69_26375, J2N69_01930; urease subunit beta: J2N69_01935; urease subunit gamma: J2N69_01940; urease subunit gamma/beta: ureA (J2N69_26370).
- 2-Oxoglutarate => L-Glutamate. L-Alanine + 2-Oxoglutarate <=> Pyruvate + L-Glutamate (R00258, EC 2.6.1.2). Catalysed by alanine-synthesizing transaminase: J2N69_30605, J2N69_23475.
- 2-Oxoglutarate => L-Glutamate. L-Aspartate + 2-Oxoglutarate <=> Oxaloacetate + L-Glutamate (R00355, EC 2.6.1.1). Catalysed by aspartate aminotransferase: J2N69_21920.

This pathway is Arginine biosynthesis - Streptomyces huasconensis.
KEGG pathway shk00220
Class: Metabolism > Amino acid metabolism

Modules complete in this genome
- Ornithine biosynthesis, glutamate => ornithine (M00028)
- Arginine biosynthesis, ornithine => arginine (M00844)
- Ornithine-ammonia cycle (M00978)
